Tetrahydrofolate biosynthesis in Ixodes ricinus

Class: Cofactor biosynthesis. Proteins placed by automatic annotation (unreviewed entries).

Sub-pathway: 5,6,7,8-tetrahydrofolate from 7,8-dihydrofolate
Step 1 of 1: dihydrofolate reductase (EC 1.5.1.3). Genes: V5HNV0, A0A0K8RLJ1, A0A131Y2W5
  (6S)-5,6,7,8-tetrahydrofolate + NADP(+) = 7,8-dihydrofolate + NADPH + H(+) [RHEA:15009]
